One subsystem of AGORA2 Erysipelotrichaceae bacterium 6 1 45, a genome-scale metabolic model of Erysipelotrichaceae bacterium 6 1 45, version 2.01: 3 reactions and 1 gene.

- 4-Aminobutanal + H2O + NAD+ -> 4-Aminobutanoate + 2 H+ + NADH in the cytosol. Aminobutyraldehyde Dehydrogenase (EC 1.2.1.-, 1.2.1.19, 1.2.1.3), encoded by HMPREF0981_RS18865.
- 4-Aminobutanal + H2O + NADP+ <-> 4-Aminobutanoate + 2 H+ + NADPH in the cytosol. 4-Aminobutyraldehyde:nad[c]+ oxidoreductase (EC 1.2.1.3), encoded by HMPREF0981_RS18865.
- beta-Aminopropion aldehyde + H2O + NAD+ -> beta-alanine + 2 H+ + NADH in the cytosol. Beta-Aminopropion Aldehyde:NAD+ Oxidoreductase, encoded by HMPREF0981_RS18865.

Subsystem: Beta-alanine metabolism